Siroheme biosynthesis in Melghirimyces thermohalophilus

Class: Porphyrin-containing compound metabolism. Proteins placed by automatic annotation (unreviewed entries).

Sub-pathway: sirohydrochlorin from precorrin-2
Step 1 of 1: precorrin-2 dehydrogenase (EC 1.3.1.76). Genes: SAMN04488112_11036 (A0A1G6MLK3)
  precorrin-2 + NAD(+) = sirohydrochlorin + NADH + 2 H(+) [RHEA:15613]
